MapMan bin: Enzyme classification > EC_2 transferases > EC_2.1 transferase transferring one-carbon group
Species: Solanum tuberosum
Database: MapMan bin assignment (PLAZA 5.0)
Identifier: 50.2.1
Parent bin: Enzyme classification > EC_2 transferases

Genes assigned to this bin (73):
- LOC102578461 (trans-resveratrol di-O-methyltransferase-like)
- LOC102578543 (salicylate carboxymethyltransferase-like)
- LOC102579643 ((R,S)-reticuline 7-O-methyltransferase-like)
- LOC102579772 ((RS)-norcoclaurine 6-O-methyltransferase-like)
- LOC102580081 (caffeic acid 3-O-methyltransferase-like)
- LOC102583828 (trans-resveratrol di-O-methyltransferase-like)
- LOC102583864 (trans-resveratrol di-O-methyltransferase-like)
- LOC102589438 (histone-lysine N-methyltransferase, H3 lysine-9 specific SUVH6-like)
- LOC102589764 (histone-lysine N-methyltransferase, H3 lysine-9 specific SUVH6-like)
- LOC102590256 (salicylate carboxymethyltransferase)
- LOC102590422 (trans-resveratrol di-O-methyltransferase-like)
- LOC102590739 (probable S-adenosylmethionine-dependent methyltransferase At5g38780)
- LOC102592447 (trans-resveratrol di-O-methyltransferase-like)
- LOC102592451 (histone-lysine N-methyltransferase, H3 lysine-9 specific SUVH6-like)
- LOC102592966 (salicylate carboxymethyltransferase-like)
- LOC102593171 (myricetin O-methyltransferase-like)
- LOC102593293 (histone-lysine N-methyltransferase, H3 lysine-9 specific SUVH8-like)
- LOC102598302 (benzoate carboxyl methyltransferase-like)
- LOC102598963 (caffeic acid 3-O-methyltransferase-like)
- LOC102599225 (uncharacterized LOC102599225)
- LOC102599248 ((RS)-norcoclaurine 6-O-methyltransferase-like)
- LOC102599285 (caffeic acid 3-O-methyltransferase-like)
- LOC102599938 (caffeic acid 3-O-methyltransferase-like)
- LOC102601252 (trans-resveratrol di-O-methyltransferase-like)
- LOC102601585 (uncharacterized LOC102601585)
- LOC102601955 (caffeic acid 3-O-methyltransferase 1-like)
- LOC102602479 (trans-resveratrol di-O-methyltransferase-like)
- LOC102602689 (trans-resveratrol di-O-methyltransferase-like)
- LOC102602761 (ribulose-1,5 bisphosphate carboxylase/oxygenase large subunit N-methyltransferase, chloroplastic)
- LOC102603211 (probable S-adenosylmethionine-dependent methyltransferase At5g38780)
- LOC102603954 (probable S-adenosylmethionine-dependent methyltransferase At5g38100)
- LOC102604292 (probable S-adenosylmethionine-dependent methyltransferase At5g38100)
- LOC102604370 (probable S-adenosylmethionine-dependent methyltransferase At5g38780)
- LOC102604578 (protein arginine N-methyltransferase 2)
- LOC107058365 (caffeic acid 3-O-methyltransferase-like)
- LOC107058854 (histone-lysine N-methyltransferase, H3 lysine-9 specific SUVH6-like)
- PGSC0003DMG400000270
- PGSC0003DMG400000851
- PGSC0003DMG400001282
- PGSC0003DMG400001800
- PGSC0003DMG400001813
- PGSC0003DMG400004342
- PGSC0003DMG400006696
- PGSC0003DMG400009732
- PGSC0003DMG400010549
- PGSC0003DMG400012023
- PGSC0003DMG400013342
- PGSC0003DMG400013813
- PGSC0003DMG400015504
- PGSC0003DMG400017552
- PGSC0003DMG400018687
- PGSC0003DMG400018688
- PGSC0003DMG400020095
- PGSC0003DMG400021004
- PGSC0003DMG400021005
- PGSC0003DMG400022795
- PGSC0003DMG400027301
- PGSC0003DMG400029231
- PGSC0003DMG400029240
- PGSC0003DMG400029624
- PGSC0003DMG400030131
- PGSC0003DMG400030251
- PGSC0003DMG400031340
- PGSC0003DMG400031501
- PGSC0003DMG400033148
- PGSC0003DMG400034574
- PGSC0003DMG400036559
- PGSC0003DMG400046602
- PGSC0003DMG401016632
- PGSC0003DMG401022780
- PGSC0003DMG402018646
- PGSC0003DMG402025689
- PGSC0003DMG402030252
